# Glycolysis / Gluconeogenesis - Mycetomoellerius zeteki
KEGG pathway mzt00010
Organism: Mycetomoellerius zeteki (Eukaryotes > Animals > Insects > Hymenoptera)
The steps and any description are KEGG's general ones. This genome's genes are matched to them by orthology.
Only part of this genome's gene assignments is listed here.
Class: Metabolism > Carbohydrate metabolism

[Glycolysis (Embden-Meyerhof pathway), glucose => pyruvate (module M00001, complete in this genome)]
Step 1: alpha-D-Glucose => alpha-D-Glucose 6-phosphate. ATP + alpha-D-Glucose <=> ADP + alpha-D-Glucose 6-phosphate (R01786, EC 2.7.1.1). Catalysed by hexokinase: 108726340, Hex-A (108730921). Alternatively: alpha-D-Glucose + ADP <=> alpha-D-Glucose 6-phosphate + AMP (R09085, EC 2.7.1.147). Catalysed by ADP-dependent glucokinase: 108731692.
Step 2: alpha-D-Glucose 6-phosphate <=> D-Fructose 6-phosphate (R13199, EC 5.3.1.9). Catalysed by glucose-6-phosphate isomerase: Pgi (108723117).
Step 3: D-Fructose 6-phosphate => D-Fructose 1,6-bisphosphate. ATP + D-Fructose 6-phosphate <=> ADP + D-Fructose 1,6-bisphosphate (R00756, EC 2.7.1.11). Catalysed by 6-phosphofructokinase 1: Pfk (108729291).
Step 4: D-Fructose 1,6-bisphosphate <=> Glycerone phosphate + D-Glyceraldehyde 3-phosphate (R01068, EC 4.1.2.13). Catalysed by fructose-bisphosphate aldolase, class I: Ald1 (108728369).
Step 5: Glycerone phosphate <=> D-Glyceraldehyde 3-phosphate. D-Glyceraldehyde 3-phosphate <=> Glycerone phosphate (R01015, EC 5.3.1.1). Catalysed by triosephosphate isomerase (TIM): Tpi (108730694).
Step 6: D-Glyceraldehyde 3-phosphate <=> 3-Phospho-D-glyceroyl phosphate. D-Glyceraldehyde 3-phosphate + Orthophosphate + NAD+ <=> 3-Phospho-D-glyceroyl phosphate + NADH + H+ (R01061, EC 1.2.1.12). Catalysed by glyceraldehyde 3-phosphate dehydrogenase (phosphorylating): 108726181.
Step 7: 3-Phospho-D-glyceroyl phosphate <=> 3-Phospho-D-glycerate. ATP + 3-Phospho-D-glycerate <=> ADP + 3-Phospho-D-glyceroyl phosphate (R01512, EC 2.7.2.3). Catalysed by phosphoglycerate kinase: Pgk (108721050).
Step 8: 3-Phospho-D-glycerate <=> 2-Phospho-D-glycerate. 2-Phospho-D-glycerate <=> 3-Phospho-D-glycerate (R01518, EC 5.4.2.11). Catalysed by 2,3-bisphosphoglycerate-dependent phosphoglycerate mutase: Pglym78 (108730857).
Step 9: 2-Phospho-D-glycerate <=> Phosphoenolpyruvate. 2-Phospho-D-glycerate <=> Phosphoenolpyruvate + H2O (R00658, EC 4.2.1.11). Catalysed by enolase 1/2/3: Eno (108728775), 108731525.
Step 10: Phosphoenolpyruvate => Pyruvate. ATP + Pyruvate <=> ADP + Phosphoenolpyruvate (R00200, EC 2.7.1.40). Catalysed by pyruvate kinase: 108732067.

[Gluconeogenesis, oxaloacetate => fructose-6P (module M00003, complete in this genome)]
Step 1: Oxaloacetate => Phosphoenolpyruvate. GTP + Oxaloacetate <=> GDP + Phosphoenolpyruvate + CO2 (R00431, EC 4.1.1.32). Catalysed by phosphoenolpyruvate carboxykinase (GTP): 108727056. Alternatively: ITP + Oxaloacetate <=> IDP + Phosphoenolpyruvate + CO2 (R00726, EC 4.1.1.32). Catalysed by phosphoenolpyruvate carboxykinase (GTP): 108727056.
Step 2: Phosphoenolpyruvate <=> 2-Phospho-D-glycerate. Reaction R00658 (Eno, 108731525), as in step 9 of module M00001.
Step 3: 2-Phospho-D-glycerate <=> 3-Phospho-D-glycerate. Reaction R01518 (Pglym78), as in step 8 of module M00001.
Step 4: 3-Phospho-D-glycerate <=> 3-Phospho-D-glyceroyl phosphate. Reaction R01512 (Pgk), as in step 7 of module M00001.
Step 5: 3-Phospho-D-glyceroyl phosphate <=> D-Glyceraldehyde 3-phosphate. Reaction R01061 (108726181), as in step 6 of module M00001.
Step 6: D-Glyceraldehyde 3-phosphate <=> Glycerone phosphate. Reaction R01015 (Tpi), as in step 5 of module M00001.
Step 7: Glycerone phosphate + D-Glyceraldehyde 3-phosphate <=> D-Fructose 1,6-bisphosphate. Reaction R01068 (Ald1), as in step 4 of module M00001.
Step 8: D-Fructose 1,6-bisphosphate => D-Fructose 6-phosphate. D-Fructose 1,6-bisphosphate + H2O <=> D-Fructose 6-phosphate + Orthophosphate (R00762, EC 3.1.3.11). Catalysed by fructose-1,6-bisphosphatase I: fbp (108726509).

[Pyruvate oxidation, pyruvate => acetyl-CoA (module M00307, complete in this genome)]
Step 1: Pyruvate + Thiamin diphosphate => 2-(alpha-Hydroxyethyl)thiamine diphosphate. Pyruvate + Thiamin diphosphate <=> 2-(alpha-Hydroxyethyl)thiamine diphosphate + CO2 (R00014, EC 1.2.4.1). Catalysed by pyruvate dehydrogenase E1 component subunit alpha: 108727316; pyruvate dehydrogenase E1 component subunit beta: 108727001, Pdhb (108730707).
Step 2: 2-(alpha-Hydroxyethyl)thiamine diphosphate + Enzyme N6-(lipoyl)lysine <=> [Dihydrolipoyllysine-residue acetyltransferase] S-acetyldihydrolipoyllysine + Thiamin diphosphate (R03270, EC 1.2.4.1). Catalysed by pyruvate dehydrogenase E1 component subunit alpha: 108727316; pyruvate dehydrogenase E1 component subunit beta: 108727001, Pdhb.
Step 3: [Dihydrolipoyllysine-residue acetyltransferase] S-acetyldihydrolipoyllysine <=> Acetyl-CoA + Enzyme N6-(dihydrolipoyl)lysine. Acetyl-CoA + Enzyme N6-(dihydrolipoyl)lysine <=> CoA + [Dihydrolipoyllysine-residue acetyltransferase] S-acetyldihydrolipoyllysine (R02569, EC 2.3.1.12). Catalysed by pyruvate dehydrogenase E2 component (dihydrolipoyllysine-residue acetyltransferase): muc (108724168), 108724836.
Alternative to steps 1-3: Pyruvate => Acetyl-CoA. Pyruvate + CoA + NAD+ <=> Acetyl-CoA + CO2 + NADH + H+ (R00209, EC 1.2.1.104). Catalysed by pyruvate dehydrogenase E1 component subunit alpha: 108727316; pyruvate dehydrogenase E1 component subunit beta: 108727001, Pdhb; dihydrolipoyl dehydrogenase: 108721010; pyruvate dehydrogenase E2 component (dihydrolipoyllysine-residue acetyltransferase): muc, 108724836.
Step 4: Enzyme N6-(dihydrolipoyl)lysine <=> Enzyme N6-(lipoyl)lysine. Enzyme N6-(dihydrolipoyl)lysine + NAD+ <=> Enzyme N6-(lipoyl)lysine + NADH + H+ (R07618, EC 1.8.1.4). Catalysed by dihydrolipoyl dehydrogenase: 108721010.

[Further reactions]
alpha-D-Glucose <=> beta-D-Glucose (R01602, EC 5.1.3.3). Catalysed by aldose 1-epimerase: 108728235.
beta-D-Glucose => beta-D-Glucose 6-phosphate. ATP + beta-D-Glucose <=> ADP + beta-D-Glucose 6-phosphate (R01600, EC 2.7.1.1). Catalysed by hexokinase: 108726340, Hex-A.
beta-D-Glucose <=> beta-D-Glucose 6-phosphate. beta-D-Glucose + ADP <=> beta-D-Glucose 6-phosphate + AMP (R09086, EC 2.7.1.147). Catalysed by ADP-dependent glucokinase: 108731692.
alpha-D-Glucose 6-phosphate <=> beta-D-Glucose 6-phosphate (R02739, EC 5.1.3.15, 5.3.1.9). Catalysed by glucose-6-phosphate 1-epimerase: 108728616; glucose-6-phosphate isomerase: Pgi.
alpha-D-Glucose 6-phosphate <=> beta-D-Fructose 6-phosphate (R02740, EC 5.3.1.9). Catalysed by glucose-6-phosphate isomerase: Pgi.
Acetate => Acetyl-CoA. ATP + Acetate + CoA <=> AMP + Diphosphate + Acetyl-CoA (R00235, EC 6.2.1.1). Catalysed by acetyl-CoA synthetase: AcCoAS (108731524).
Acetaldehyde <=> Acetate. Acetaldehyde + NAD+ + H2O <=> Acetate + NADH + H+ (R00710, EC 1.2.1.3). Catalysed by aldehyde dehydrogenase (NAD+): Aldh (108722794), 108723521; aldehyde dehydrogenase family 7 member A1: Aldh7A1 (108720917).
(S)-Lactate <=> Pyruvate. (S)-Lactate + NAD+ <=> Pyruvate + NADH + H+ (R00703, EC 1.1.1.27). Catalysed by L-lactate dehydrogenase: 108731226.
Ethanol <=> Acetaldehyde. Ethanol + NADP+ <=> Acetaldehyde + NADPH + H+ (R00746, EC 1.1.1.2). Catalysed by alcohol dehydrogenase (NADP+): 108722679.
Ethanol <=> Acetaldehyde. Ethanol + NAD+ <=> Acetaldehyde + NADH + H+ (R00754, EC 1.1.1.1). Catalysed by S-(hydroxymethyl)glutathione dehydrogenase / alcohol dehydrogenase: Fdh (108730791).
D-Glucose 1-phosphate <=> alpha-D-Glucose 6-phosphate (R00959, EC 5.4.2.2). Catalysed by phosphoglucomutase: Pgm1 (108725954); phosphoglucomutase / phosphopentomutase: Pgm2a (108730691).

[Modules complete in this genome]
Glycolysis, core module involving three-carbon compounds (M00002)
Gluconeogenesis, oxaloacetate => fructose-6P (M00003)
Glycolysis (Embden-Meyerhof pathway), glucose => pyruvate (M00001)
Pyruvate oxidation, pyruvate => acetyl-CoA (M00307)
